# Cellular respiration > oxidative phosphorylation > ATP synthase complex > membrane MF0 subcomplex > subunit c

Organism: Pisum sativum
Source: MapMan bin assignment (PLAZA 5.0)

Genes assigned to this bin (1):
- Psat1g120760

Identifier: 2.4.6.1.3
Parent bin: Cellular respiration > oxidative phosphorylation > ATP synthase complex > membrane MF0 subcomplex
